Organism: Duganella rivi. Proteins placed by automatic annotation (unreviewed entries).

Sub-pathway: acetyl-CoA from acetate
Step 1 of 2: acetate kinase (EC 2.7.2.1). Genes: ackA (GTP45_10950, A0A7X4GRJ9)
  acetate + ATP = acetyl phosphate + ADP [RHEA:11352]

Pathway: acetyl-CoA biosynthesis (metabolic intermediate biosynthesis) in Duganella rivi.
